EMBL GEMs Corynebacterium deserti GIMN1 010: Inorganic Ion Transport and Metabolism
Organism: Corynebacterium deserti GIMN1 010
38 reactions and 17 genes.
The model file names no subsystems; reactions are grouped by the subsystem or pathway that their identifiers have in BiGG, VMH, KEGG or MetaCyc, so a group may be only a fragment of its pathway.

reaction | equation | compartment | EC | gene rule | PMID
CA2t3pp: Calcium (Ca+2) transport out via proton antiport (periplasm) | Calcium [cytosol] + H+ [periplasm] => H+ [cytosol] + Calcium [periplasm] | several | - | WP_053544551.1 | -
CAt6pp: Calcium / sodium antiporter (1:1) | Calcium [cytosol] + Sodium [periplasm] <=> Sodium [cytosol] + Calcium [periplasm] | several | - | WP_053544515.1 | -
CLt3_2pp: Chloride transport out via proton antiport (2:1) (periplasm) | H+ [cytosol] + 2 Chloride [periplasm] => 2 Chloride [cytosol] + H+ [periplasm] | several | - | WP_053543760.1 | -
ENTERGLCT1: Glycosyl transferase | Enterochelin + UDPglucose => H+ + UDP + Enterobactin monoglycosylated | cytosol | - | - | -
ENTERGLCT2: Glycosyl transferase | UDPglucose + Enterobactin monoglycosylated => H+ + UDP + Salmochelin-S4 | cytosol | - | - | -
FDMO: FMNH2-dependent monooxygenase | Reduced FMN + Isethionic acid + O2 => FMN + Glycolaldehyde + H+ + H2O + Sulfite | cytosol | 1.14.14.5 | WP_053544666.1 | -
FDMO2: FMNH2-dependent monooxygenase (methanesulfonate) | Reduced FMN + Methanesulfonate + O2 => Formaldehyde + FMN + H+ + H2O + Sulfite | cytosol | 1.14.14.5 | WP_053544666.1 | -
FDMO3: FMNH2-dependent monooxygenase (ethanesulfonate) | Ethanesulfonate + Reduced FMN + O2 => Acetaldehyde + FMN + H+ + H2O + Sulfite | cytosol | - | WP_053544666.1 | -
FEENTERtex: Enterochelin transport (secretion periplasm) | Enterochelin [periplasm] + H+ [periplasm] => H+ [cytosol] + Enterochelin [extracellular space] | several | - | WP_053545603.1 | -
HG2abcpp: Mercury (Hg+2) ABC transporter (periplasm) | ATP [cytosol] + H2O [cytosol] + Hg2+ [cytosol] => ADP [cytosol] + H+ [cytosol] + Phosphate [cytosol] + Hg2+ [periplasm] | several | - | WP_053544635.1 | -
HG2t3pp: Mercury (Hg+2) transport out via proton antiport (periplasm) | Hg2+ [cytosol] + H+ [periplasm] => H+ [cytosol] + Hg2+ [periplasm] | several | - | WP_053546123.1 | -
NAt3pp: Sodium transport out via proton antiport (cytoplasm to periplasm) | Sodium [cytosol] + H+ [periplasm] => H+ [cytosol] + Sodium [periplasm] | several | - | WP_053544521.1 or WP_053544551.1 or WP_053544828.1 | -
NH4tpp: Ammonia reversible transport (periplasm) | Ammonium [periplasm] <=> Ammonium [cytosol] | several | - | none (spontaneous) | -
NI2abcpp: Nickle (Ni+2) ABC transporter (periplasm) | ATP [cytosol] + H2O [cytosol] + Nickel [cytosol] => ADP [cytosol] + H+ [cytosol] + Phosphate [cytosol] + Nickel [periplasm] | several | 3.6.3.24 | WP_053544635.1 | -
NI2t3pp: Nickle (Ni+2) transport out via proton antiport (periplasm) | Nickel [cytosol] + H+ [periplasm] => H+ [cytosol] + Nickel [periplasm] | several | - | WP_053546123.1 | -
NOtpp: NO transport (diffusion) | Nitric oxide [periplasm] <=> Nitric oxide [cytosol] | several | - | none (spontaneous) | -
O2tpp: O2 transport via diffusion (periplasm) | O2 [periplasm] <=> O2 [cytosol] | several | - | none (spontaneous) | -
SALCHS4tex: Salmochelin S4 transport secretion periplasm | H+ [periplasm] + Salmochelin-S4 [periplasm] => H+ [cytosol] + Salmochelin-S4 [extracellular space] | several | - | - | -
CD2abcpp: Cadmium (Cd+2) ABC transporter (periplasm) | ATP [cytosol] + Cadmium [cytosol] + H2O [cytosol] => ADP [cytosol] + H+ [cytosol] + Phosphate [cytosol] + Cadmium [periplasm] | several | 3.6.3.46 | WP_053544635.1 | -
CD2tpp: Cadmium (+2) transport in via permease (no H+) | Cadmium [periplasm] => Cadmium [cytosol] | several | - | WP_053544827.1 | -
CD2t3pp: Cadmium (Cd+2) transport out via proton antiport (periplasm) | Cadmium [cytosol] + H+ [periplasm] => H+ [cytosol] + Cadmium [periplasm] | several | - | WP_053546123.1 | -
COBALT2abcpp: Cobalt (Co+2) ABC transporter (periplasm) | ATP [cytosol] + Co2+ [cytosol] + H2O [cytosol] => ADP [cytosol] + H+ [cytosol] + Phosphate [cytosol] + Co2+ [periplasm] | several | - | WP_053544635.1 | -
COBALT2tpp: Cobalt transport in via permease (no H+) | Co2+ [periplasm] => Co2+ [cytosol] | several | - | WP_053544827.1 | -
COBALT2t3pp: Cobalt (Co+2) transport out via proton antiport (periplasm) | Co2+ [cytosol] + H+ [periplasm] => H+ [cytosol] + Co2+ [periplasm] | several | - | WP_053546123.1 | -
CU2abcpp: Copper (Cu+2) ABC transporter (periplasm) | ATP [cytosol] + Cu2+ [cytosol] + H2O [cytosol] => ADP [cytosol] + H+ [cytosol] + Phosphate [cytosol] + Cu2+ [periplasm] | several | 3.6.3.4 | WP_053544635.1 | -
CU2tpp: Copper transport in via permease (no H+) | Cu2+ [periplasm] => Cu2+ [cytosol] | several | - | WP_053544827.1 | -
FE2abcpp: Iron (II) transport via ABC system (periplasm) | ATP [cytosol] + H2O [cytosol] + Fe2+ [periplasm] => ADP [cytosol] + Fe2+ [cytosol] + H+ [cytosol] + Phosphate [cytosol] | several | - | WP_053544901.1 or WP_053545451.1 | -
FE2t3pp: Iron (Fe+2) transport out via proton antiport (periplasm) | Fe2+ [cytosol] + H+ [periplasm] => H+ [cytosol] + Fe2+ [periplasm] | several | - | WP_053546123.1 | -
FE2t2pp: Iron (II) transport in via proton symport (periplasm) | Fe2+ [periplasm] + H+ [periplasm] => Fe2+ [cytosol] + H+ [cytosol] | several | - | WP_082353520.1 | -
FE2tpp: Iron (+2) transport in via permease (no H+) | Fe2+ [periplasm] => Fe2+ [cytosol] | several | - | WP_053544827.1 | -
FEROpp: Ferroxidase | 4 Fe2+ + 4 H+ + O2 => 4 Fe3+ + 2 H2O | periplasm | 1.16.3.1 | WP_053544466.1 | -
Kt2pp: Potassium transport in via proton symport (periplasm) | H+ [periplasm] + Potassium [periplasm] => H+ [cytosol] + Potassium [cytosol] | several | - | WP_053544293.1 or WP_053544343.1 | -
Kt3pp: Potassium transport out via proton antiport (periplasm) | Potassium [cytosol] + H+ [periplasm] => H+ [cytosol] + Potassium [periplasm] | several | - | WP_053544343.1 or WP_053544521.1 or WP_053544551.1 | -
MN2t3pp: Manganese (Mn+2) transport out via proton antiport (periplasm) | Mn2+ [cytosol] + H+ [periplasm] => H+ [cytosol] + Mn2+ [periplasm] | several | - | WP_053546123.1 | -
MN2tpp: Manganese transport in via permease (no H+) | Mn2+ [periplasm] => Mn2+ [cytosol] | several | - | WP_053544827.1 | -
ZN2abcpp: Zinc (Zn+2) ABC transporter, efflux (periplasm) | ATP [cytosol] + H2O [cytosol] + Zinc [cytosol] => ADP [cytosol] + H+ [cytosol] + Phosphate [cytosol] + Zinc [periplasm] | several | 3.6.3.5 | WP_053544634.1 or WP_053544635.1 | -
ZN2tpp: Zinc transport in via permease (no H+) | Zinc [periplasm] => Zinc [cytosol] | several | - | WP_053544827.1 | -
ZN2t3pp: Zinc (Zn+2) transport out via proton antiport (periplasm) | Zinc [cytosol] + H+ [periplasm] => H+ [cytosol] + Zinc [periplasm] | several | - | WP_053546123.1 | -

Genes: WP_053544551.1, WP_053544515.1, WP_053544635.1, WP_053546123.1, WP_053544827.1, WP_053543760.1, WP_053544666.1, WP_053544901.1, WP_053545451.1, WP_082353520.1, WP_053545603.1, WP_053544466.1, WP_053544293.1, WP_053544343.1, WP_053544521.1, WP_053544828.1, WP_053544634.1